One subsystem of Gut microbiome atlas model msp_0267, a genome-scale metabolic model of unclassified Bacteroides (metagenomic species pangenome msp_0267): 13 reactions.
The model file names no subsystems; reactions are grouped by the subsystem or pathway that their identifiers have in BiGG, VMH, KEGG or MetaCyc, so a group may be only a fragment of its pathway.

- CoA + Propionyladenylate → AMP + Propionyl-CoA in the cytosol. Propinol adenylate:CoA ligase (AMP-forming) (EC 6.2.1.1, 6.2.1.17), no gene assigned.
- Phosphate + H+ + Propionyl-CoA ⇌ CoA + Propionyl phosphate in the cytosol. acetyl-CoA:phosphate acetyltransferase (EC 2.3.1.8), no gene assigned.
- ADP + Propionyl phosphate → ATP + H+ + Propionate in the cytosol. ATP:acetate phosphotransferase (EC 2.7.2.1, 2.7.2.15), no gene assigned.
- Propionyl-CoA + Electron-transferring flavoprotein ⇌ Acrylyl-CoA + Reduced electron-transferring flavoprotein in the cytosol. Propanoyl-CoA:(acceptor) 2,3-oxidoreductase (EC 1.3.99.3), no gene assigned.
- NADH + H+ + 2-Oxobutyrate → NAD + 2-Hydroxybutyrate in the cytosol. 2-Hydroxybutyrate:NAD+ oxidoreductase (EC 1.1.1.27), no gene assigned.
- Glycerone-phosphate → Phosphate + H+ + 2-Oxopropanal in the cytosol. Glycerone-phosphate phospho-lyase (EC 4.2.3.3), no gene assigned.
- NADPH + H+ + 2-Oxopropanal → NADP + Acetol in the cytosol. aldose reductase (methylglyoxal) (EC 1.1.1.-), no gene assigned.
- PPi + Propionyladenylate → ATP + H+ + Propionate in the cytosol. Propanoate:CoA ligase (AMP-forming) (EC 6.2.1.1, 6.2.1.17), no gene assigned.
- Acetate + Acetoacetyl-CoA ⇌ Acetyl-CoA + Acetoacetate in the cytosol. Acetoacetyl-CoA:acetate CoA-transferase (EC 2.8.3.8), no gene assigned.
- NADH + H+ + L-Lactaldehyde → NAD + 1,2-Propanediol in the cytosol. Propane-1,2-diol:NAD+ oxidoreductase (EC 1.1.1.77), no gene assigned.
- 1,2-Propanediol → H2O + Propanal in the cytosol. Propane-1,2-diol hydro-lyase (EC 4.2.1.28), no gene assigned.
- NADH + H+ + Propanal → NAD + Optal in the cytosol. Propane-1,3-diol:NAD+ 1-oxidoreductase (EC 1.1.1.202), no gene assigned.
- CoA + 2-Oxobutyrate → Formate + Propionyl-CoA in the cytosol. Acetyl-CoA:formate C-acetyltransferase (EC 2.3.1.54), no gene assigned.

Subsystem: Propanoate metabolism